A KEGG organism pathway
Organism: Streptomyces nigra (Prokaryotes > Bacteria > Actinomycetota > Streptomyces)
The steps and any description are KEGG's general ones. This genome's genes are matched to them by orthology.
Only part of this genome's gene assignments is listed here.

[Reactions]
- Malonyl-CoA => 3,5,7,9,11,13,15-Heptaoxo-hexadecanoyl-[acp]. 8 Malonyl-CoA + Acyl-carrier protein <=> 3,5,7,9,11,13,15-Heptaoxo-hexadecanoyl-[acp] + 8 CO2 + 8 CoA (R09258, EC 2.3.1.-). Catalysed by minimal PKS ketosynthase (KS/KS alpha): DC008_13180; minimal PKS chain-length factor (CLF/KS beta): DC008_13175.
- 3,5,7,9,11,13,15-Heptaoxo-hexadecanoyl-[acp] <=> 7,9,12-Octaketide intermediate 1 (R09259). Catalysed by minimal PKS ketosynthase (KS/KS alpha): DC008_13180; minimal PKS chain-length factor (CLF/KS beta): DC008_13175.
- Malonamoyl-[acyl-carrier protein] + Malonyl-CoA => 18-Carbamoyl-3,5,7,9,11,13,15,17-octaoxooctadecanoyl-[acp]. Malonamoyl-[acyl-carrier protein] + 8 Malonyl-CoA <=> 18-Carbamoyl-3,5,7,9,11,13,15,17-octaoxooctadecanoyl-[acp] + 8 CO2 + 8 CoA (R11516, EC 2.3.1.260). Catalysed by minimal PKS ketosynthase (KS/KS alpha): DC008_13180; minimal PKS chain-length factor (CLF/KS beta): DC008_13175.
- Malonyl-CoA => 3,5,7,9,11,13,15,17,19-Nonaoxo-eicosanoyl-[acp]. 10 Malonyl-CoA + Acyl-carrier protein <=> 3,5,7,9,11,13,15,17,19-Nonaoxo-eicosanoyl-[acp] + 10 CO2 + 10 CoA (R06643, EC 2.3.1.235, 2.3.1.-). Catalysed by minimal PKS ketosynthase (KS/KS alpha): DC008_13180; minimal PKS chain-length factor (CLF/KS beta): DC008_13175.
- Acetyl-CoA + Malonyl-CoA => 3,5,7,9,11,13,15-Heptaoxo-hexadecanoyl-[acp]. Acetyl-CoA + 7 Malonyl-CoA + Acyl-carrier protein <=> 3,5,7,9,11,13,15-Heptaoxo-hexadecanoyl-[acp] + 7 CO2 + 7 CoA (R06635, EC 2.3.1.-). Catalysed by minimal PKS ketosynthase (KS/KS alpha): DC008_13180; minimal PKS chain-length factor (CLF/KS beta): DC008_13175.
- Butanoyl-CoA + Malonyl-CoA => 3,5,7,9,11,13,15-Heptaoxo-octadecanoyl-[acp]. Butanoyl-CoA + 7 Malonyl-CoA + Acyl-carrier protein <=> 3,5,7,9,11,13,15-Heptaoxo-octadecanoyl-[acp] + 7 CO2 + 7 CoA (R06637, EC 2.3.1.-). Catalysed by minimal PKS ketosynthase (KS/KS alpha): DC008_13180; minimal PKS chain-length factor (CLF/KS beta): DC008_13175.
- Malonyl-CoA + Propanoyl-CoA => 3,5,7,9,11,13,15,17,19-Nonaoxo-henicosanoyl-[acp]. Propanoyl-CoA + 9 Malonyl-CoA + Acyl-carrier protein <=> 3,5,7,9,11,13,15,17,19-Nonaoxo-henicosanoyl-[acp] + 9 CO2 + 9 CoA (R06644, EC 2.3.1.-). Catalysed by minimal PKS ketosynthase (KS/KS alpha): DC008_13180; minimal PKS chain-length factor (CLF/KS beta): DC008_13175.
- Butanoyl-CoA + Malonyl-CoA => 3,5,7,9,11,13,15,17,19-Nonaoxo-docosanoyl-[acp]. Butanoyl-CoA + 9 Malonyl-CoA + Acyl-carrier protein <=> 3,5,7,9,11,13,15,17,19-Nonaoxo-docosanoyl-[acp] + 9 CO2 + 9 CoA (R06645, EC 2.3.1.-). Catalysed by minimal PKS ketosynthase (KS/KS alpha): DC008_13180; minimal PKS chain-length factor (CLF/KS beta): DC008_13175.

The pathway described above: Biosynthesis of type II polyketide backbone - Streptomyces nigra
KEGG pathway snz01056
Class: Metabolism > Metabolism of terpenoids and polyketides
